Organism: Pedobacter metabolipauper. Proteins placed by automatic annotation (unreviewed entries).

Other members. Genes: lspA (ATK78_4347, A0A4R6SR14), lspA (ATK78_0575, A0A4V3D1K2)

Pathway: lipoprotein biosynthesis (signal peptide cleavage) (protein modification) in Pedobacter metabolipauper.
